Organism: Pseudomonas guineae. Proteins placed by automatic annotation (unreviewed entries).

Sub-pathway: D-glycero-alpha-D-manno-heptose 7-phosphate and D-glycero-beta-D-manno-heptose 7-phosphate from sedoheptulose 7-phosphate
Step 1 of 1: D-sedoheptulose-7-phosphate isomerase (EC 5.3.1.28). Genes: gmhA (SAMN05216206_0809, A0A1I3E3E6)
  2 D-sedoheptulose 7-phosphate = D-glycero-alpha-D-manno-heptose 7-phosphate + D-glycero-beta-D-manno-heptose 7-phosphate [RHEA:27489]

Pathway: D-glycero-D-manno-heptose 7-phosphate biosynthesis (carbohydrate biosynthesis) in Pseudomonas guineae.
